Transport, extracellular in Magnetococcus marinus MC 1
Subsystem of EMBL GEMs Magnetococcus marinus MC 1, a genome-scale metabolic model of Magnetococcus marinus MC 1. It holds 19 reactions and 15 genes.
The model file names no subsystems; reactions are grouped by the subsystem or pathway that their identifiers have in BiGG, VMH, KEGG or MetaCyc, so a group may be only a fragment of its pathway.

reaction | equation | compartment | EC | gene rule | PMID
ACALDt: Acetaldehyde reversible transport | Acetaldehyde [extracellular space] ⇌ Acetaldehyde [cytosol] | several | - | none (spontaneous) | -
ALAt2r: L alanine reversible transport via proton symport | L-Alanine [extracellular space] + H+ [extracellular space] ⇌ L-Alanine [cytosol] + H+ [cytosol] | several | - | WP_011713894.1 | -
ALAt4: Alanine-Sodium symporter | L-Alanine [extracellular space] + Sodium [extracellular space] → L-Alanine [cytosol] + Sodium [cytosol] | several | - | WP_011713894.1 | -
BZt: Benzoate transport (diffusion) | Benzoate [extracellular space] ⇌ Benzoate [cytosol] | several | - | none (spontaneous) | -
CITt7: Citrate transport via succinate antiport | Succinate [cytosol] + Citrate [extracellular space] → Citrate [cytosol] + Succinate [extracellular space] | several | - | WP_011713354.1 | -
CO2t: CO2 transporter via diffusion | CO2 [extracellular space] ⇌ CO2 [cytosol] | several | - | none (spontaneous) | -
ETHAt: Ethanolamine transport via diffusion  extracellular | Ethanolamine [extracellular space] ⇌ Ethanolamine [cytosol] | several | - | - | -
GLYALDt: Glyceraldehyde facilitated diffusion | D-Glyceraldehyde [extracellular space] ⇌ D-Glyceraldehyde [cytosol] | several | - | - | -
GLYt2r: Glycine reversible transport via proton symport | Glycine [extracellular space] + H+ [extracellular space] ⇌ Glycine [cytosol] + H+ [cytosol] | several | - | WP_011713894.1 | -
H2Ot: H2O transport via diffusion | H2O [extracellular space] ⇌ H2O [cytosol] | several | - | none (spontaneous) | -
H2St | Hydrogen sulfide [extracellular space] ⇌ Hydrogen sulfide [cytosol] | several | - | none (spontaneous) | -
Kt2r: Potassium reversible transport  via proton symport | H+ [extracellular space] + Potassium [extracellular space] → H+ [cytosol] + Potassium [cytosol] | several | - | WP_011713227.1 or WP_011714977.1 or WP_011714979.1 or WP_011715218.1 | -
MEOHt2: Methanol diffusion | Methanol [extracellular space] ⇌ Methanol [cytosol] | several | - | - | -
NAt3_1: Sodium proton antiporter  HNA is 11 | Sodium [cytosol] + H+ [extracellular space] → H+ [cytosol] + Sodium [extracellular space] | several | - | WP_011713833.1 or WP_011713834.1 or WP_011713836.1 or WP_011713837.1 or WP_011713838.1 or WP_081436183.1 | -
NH4t: Ammonia reversible transport | Ammonium [extracellular space] ⇌ Ammonium [cytosol] | several | - | none (spontaneous) | -
O2t: O2 transport  diffusion | O2 [extracellular space] ⇌ O2 [cytosol] | several | - | none (spontaneous) | -
PIt2r: Phosphate reversible transport via symport | H+ [extracellular space] + Phosphate [extracellular space] ⇌ H+ [cytosol] + Phosphate [cytosol] | several | - | WP_011711929.1 | -
SO4t4_2: SO4t4 2 | 2 Sodium [extracellular space] + Sulfate [extracellular space] → 2 Sodium [cytosol] + Sulfate [cytosol] | several | - | WP_011713073.1 | -
SPMDt3: Spermidine transport out via proton antiport | Spermidine [cytosol] + H+ [extracellular space] → H+ [cytosol] + Spermidine [extracellular space] | several | - | WP_049757726.1 | -